Organism: Allopontixanthobacter confluentis. Proteins placed by automatic annotation (unreviewed entries).

Member: UDP-glucose 4-epimerase (EC 5.1.3.2). Genes: galE (GRI44_12265, A0A6L7GJ49)
  UDP-alpha-D-glucose = UDP-alpha-D-galactose [RHEA:22168]

Pathway: galactose metabolism (carbohydrate metabolism) in Allopontixanthobacter confluentis.
